# Autophagy - other - Miscanthus floridulus
KEGG pathway mflo04136
Organism: Miscanthus floridulus (Eukaryotes > Plants > Monocots > Grass family)
Genes are placed on KEGG's reference pathway by orthology. The organism may not use every step.
Class: Cellular Processes > Transport and catabolism

Interactions and regulation (reference wiring, genes placed by orthology):
  Key: -> activation, -| inhibition, => induced expression, =| repressed expression, --- binding, -+- dissociation, ..> indirect effect, -/- lost interaction, ... state change.
  136483431 [RAPTOR]/136505178 [RAPTOR] --- 136513241 [MTOR]/136518497 [MTOR]/136518766 [MTOR]
  the complex of 136483431 [RAPTOR]/136505178 [RAPTOR] + 136513241 [MTOR]/136518497 [MTOR]/136518766 [MTOR] -| the complex of 136535939 [ULK2]/136547911 [ULK2] + 136493416 [ATG13]/136497105 [ATG13] + 136466718 [ATG11]/136475834 [ATG11] (phosphorylation)
  the complex of 136483431 [RAPTOR]/136505178 [RAPTOR] + 136513241 [MTOR]/136518497 [MTOR]/136518766 [MTOR] -> 136483299 [IGBP1]/136504554 [IGBP1]
  136483299 [IGBP1]/136504554 [IGBP1] -> 136454737 [PPP2C] group (136454737 [PPP2C], 136466822 [PPP2C], 136466875 [PPP2C], 136476027 [PPP2C], 136482622 [PPP2C], 136516037 [PPP2C], 136516419 [PPP2C], 136519911 [PPP2C], 136522203 [PPP2C], 136526040 [PPP2C], 136528106 [PPP2C], 136537275 [PPP2C], 136537364 [PPP2C])
  136454737 [PPP2C] group -| the complex of 136535939 [ULK2]/136547911 [ULK2] + 136493416 [ATG13]/136497105 [ATG13] + 136466718 [ATG11]/136475834 [ATG11] (dephosphorylation)
  136535939 [ULK2]/136547911 [ULK2] -> 136493416 [ATG13]/136497105 [ATG13]
  136493416 [ATG13]/136497105 [ATG13] --- 136466718 [ATG11]/136475834 [ATG11]
  136476259 [PIK3C3] group (136476259 [PIK3C3], 136476312 [PIK3C3], 136501177 [PIK3C3], 136510837 [PIK3C3]) -> 1-Phosphatidyl-D-myo-inositol (phosphorylation)
  136461350 [ATG16L1] -> 136486018 [GABARAP] group (136486018 [GABARAP], 136486041 [GABARAP], 136506508 [GABARAP], 136546827 [GABARAP]) (indirect effect)
  136461350 [ATG16L1] -> 136539352 [ATG3]
  136539352 [ATG3] -> 136486018 [GABARAP] group
  136494204 [ATG4]/136498012 [ATG4] -> 136486018 [GABARAP] group
  136494204 [ATG4]/136498012 [ATG4] -| the complex of 136486018 [GABARAP] group + Phosphatidylethanolamine

Genes:
  136476259: phosphatidylinositol 3-kinase, root isoform-like isoform X1 [K00914; EC 2.7.1.137]
  136476312: phosphatidylinositol 3-kinase, root isoform-like isoform X1 [K00914; EC 2.7.1.137]
  136501177: phosphatidylinositol 3-kinase, root isoform-like isoform X1 [K00914; EC 2.7.1.137]
  136510837: phosphatidylinositol 3-kinase, root isoform-like [K00914; EC 2.7.1.137]
  136454737: serine\/threonine-protein phosphatase PP2A-2 catalytic subunit-like [K04382; EC 3.1.3.16]
  136466822: serine\/threonine-protein phosphatase PP2A-1 catalytic subunit-like [K04382; EC 3.1.3.16]
  136466875: serine\/threonine-protein phosphatase PP2A-1 catalytic subunit-like [K04382; EC 3.1.3.16]
  136476027: serine\/threonine-protein phosphatase PP2A-1 catalytic subunit-like [K04382; EC 3.1.3.16]
  136482622: serine\/threonine-protein phosphatase PP2A-2 catalytic subunit-like [K04382; EC 3.1.3.16]
  136516037: serine\/threonine-protein phosphatase PP2A-2 catalytic subunit [K04382; EC 3.1.3.16]
  136516419: serine\/threonine-protein phosphatase PP2A-2 catalytic subunit [K04382; EC 3.1.3.16]
  136519911: serine\/threonine-protein phosphatase PP2A-1 catalytic subunit [K04382; EC 3.1.3.16]
  136522203: serine\/threonine-protein phosphatase PP2A-1 catalytic subunit-like [K04382; EC 3.1.3.16]
  136526040: putative serine\/threonine-protein phosphatase PP2A-4 catalytic subunit [K04382; EC 3.1.3.16]
  136528106: serine\/threonine-protein phosphatase PP2A-1 catalytic subunit-like [K04382; EC 3.1.3.16]
  136537275: putative serine\/threonine-protein phosphatase PP2A-4 catalytic subunit isoform X1 [K04382; EC 3.1.3.16]
  136537364: putative serine\/threonine-protein phosphatase PP2A-4 catalytic subunit isoform X1 [K04382; EC 3.1.3.16]
  136513241: serine/threonine-protein kinase TOR [K07203; EC 2.7.11.1]
  136518497: serine/threonine-protein kinase TOR-like isoform X1 [K07203; EC 2.7.11.1]
  136518766: serine/threonine-protein kinase TOR-like isoform X1 [K07203; EC 2.7.11.1]
  136483431: regulatory-associated protein of TOR 1-like isoform X1 [K07204]
  136505178: regulatory-associated protein of TOR 1 isoform X1 [K07204]
  136535939: serine/threonine-protein kinase ATG1c-like isoform X1 [K08269; EC 2.7.11.1]
  136547911: serine/threonine-protein kinase ATG1c-like isoform X1 [K08269; EC 2.7.11.1]
  136466718: autophagy-related protein 11-like [K08330]
  136475834: autophagy-related protein 11-like [K08330]
  136493416: autophagy-related protein 13a-like [K08331]
  136497105: autophagy-related protein 13a-like [K08331]
  136466260: serine/threonine-protein kinase VPS15-like [K08333; EC 2.7.11.1]
  136467911: serine/threonine-protein kinase VPS15-like isoform X1 [K08333; EC 2.7.11.1]
  136478266: serine/threonine-protein kinase VPS15-like isoform X1 [K08333; EC 2.7.11.1]
  136486018: autophagy-related protein 8D-like [K08341]
  136486041: autophagy-related protein 8D-like [K08341]
  136506508: autophagy-related protein 8D isoform X1 [K08341]
  136546827: autophagy-related protein 8A [K08341]
  136494204: LOW QUALITY PROTEIN: cysteine protease ATG4B-like [K08342; EC 3.4.22.-]
  136498012: cysteine protease ATG4B-like [K08342; EC 3.4.22.-]
  136539352: ubiquitin-like-conjugating enzyme ATG3 [K08343]
  136483299: PP2A regulatory subunit TAP46-like [K17606]
  136504554: PP2A regulatory subunit TAP46-like isoform X1 [K17606]
  136496902: ubiquitin-like-conjugating enzyme ATG10 [K17888]
  136461350: autophagy-related protein 16-1 [K17890]
  136534497: autophagy-related protein 9-like isoform X1 [K17907]
